# Caprolactam degradation - Pseudomonas monteilii SB3078
KEGG pathway pmon00930
Organism: Pseudomonas monteilii SB3078 (Prokaryotes > Bacteria > other Gammaproteobacteria > Pseudomonas)
The steps and any description are KEGG's general ones. This genome's genes are matched to them by orthology.
Class: Metabolism > Xenobiotics biodegradation and metabolism

Reactions:
* epsilon-Caprolactone => 6-Hydroxyhexanoic acid. epsilon-Caprolactone + H2O <=> 6-Hydroxyhexanoic acid (R03751, EC 3.1.1.17). Catalysed by gluconolactonase: X969_06790.
* 5-Carboxy-2-pentenoyl-CoA => (3S)-3-Hydroxyadipyl-CoA. 5-Carboxy-2-pentenoyl-CoA + H2O <=> (3S)-3-Hydroxyadipyl-CoA (R06942, EC 4.2.1.17). Catalysed by enoyl-CoA hydratase: X969_12770, X969_06980; 3-hydroxyacyl-CoA dehydrogenase / enoyl-CoA hydratase / 3-hydroxybutyryl-CoA epimerase / enoyl-CoA isomerase: fadB (X969_06565).
* (3S)-3-Hydroxyadipyl-CoA => 3-Oxoadipyl-CoA. (3S)-3-Hydroxyadipyl-CoA + NAD+ <=> 3-Oxoadipyl-CoA + NADH + H+ (R06941, EC 1.1.1.35). Catalysed by 3-hydroxyacyl-CoA dehydrogenase / enoyl-CoA hydratase / 3-hydroxybutyryl-CoA epimerase / enoyl-CoA isomerase: fadB.
